A KEGG organism pathway
Organism: Mirounga angustirostris (Northern elephant seal) (Eukaryotes > Animals > Mammals > Carnivora)
Derived from the reference map by orthology, which does not show that the pathway is active here.
Only part of this genome's gene assignments is listed here.

Reaction sequence 1 (genes listed for only part of it):
1. L-Tryptophan => L-Formylkynurenine. L-Tryptophan + Oxygen <=> L-Formylkynurenine (R00678, EC 1.13.11.52). Catalysed by indoleamine 2,3-dioxygenase: IDO1 (123847964), IDO2 (123847965).
2. L-Formylkynurenine => L-Kynurenine. Reaction R01959.
3. L-Kynurenine => 3-Hydroxy-L-kynurenine. Reaction R01960.
4. 3-Hydroxy-L-kynurenine => 3-Hydroxyanthranilate. 3-Hydroxy-L-kynurenine + H2O <=> 3-Hydroxyanthranilate + L-Alanine (R02668, EC 3.7.1.3). Catalysed by kynureninase: KYNU (123839445).
5. 3-Hydroxyanthranilate => 2-Amino-3-carboxymuconate semialdehyde. 3-Hydroxyanthranilate + Oxygen <=> 2-Amino-3-carboxymuconate semialdehyde (R02665, EC 1.13.11.6). Catalysed by 3-hydroxyanthranilate 3,4-dioxygenase: HAAO (123851373).
6. 2-Amino-3-carboxymuconate semialdehyde => 2-Aminomuconate semialdehyde. 2-Amino-3-carboxymuconate semialdehyde <=> 2-Aminomuconate semialdehyde + CO2 (R04323, EC 4.1.1.45). Catalysed by aminocarboxymuconate-semialdehyde decarboxylase: ACMSD (123838551).
7. 2-Aminomuconate semialdehyde => 2-Aminomuconate. 2-Aminomuconate semialdehyde + NAD+ + H2O <=> 2-Aminomuconate + H+ + NADH (R03889, EC 1.2.1.32). Catalysed by aminomuconate-semialdehyde dehydrogenase: ALDH8A1 (123836635).

Reaction sequence 2:
1. L-Tryptophan => 5-Hydroxy-L-tryptophan. Tetrahydrobiopterin + L-Tryptophan + Oxygen <=> 5-Hydroxy-L-tryptophan + Dihydrobiopterin + H2O (R01814, EC 1.14.16.4). Catalysed by tryptophan 5-monooxygenase: TPH2 (123838333), TPH1 (123856457).
2. 5-Hydroxy-L-tryptophan => Serotonin. 5-Hydroxy-L-tryptophan <=> Serotonin + CO2 (R02701, EC 4.1.1.28). Catalysed by aromatic-L-amino-acid/L-tryptophan decarboxylase: DDC (123835747).
3. Serotonin => N-Acetylserotonin. Acetyl-CoA + Serotonin <=> CoA + N-Acetylserotonin (R02911, EC 2.3.1.87). Catalysed by arylalkylamine N-acetyltransferase: AANAT (123853738).
4. N-Acetylserotonin => Melatonin. S-Adenosyl-L-methionine + N-Acetylserotonin <=> S-Adenosyl-L-homocysteine + Melatonin (R03130, EC 2.1.1.4). Catalysed by acetylserotonin O-methyltransferase: ASMT (123851203).

Further reactions:
- L-Tryptophan => Tryptamine. L-Tryptophan <=> Tryptamine + CO2 (R00685, EC 4.1.1.105, 4.1.1.28). Catalysed by aromatic-L-amino-acid/L-tryptophan decarboxylase: DDC.
- 3-Hydroxyanthranilate => Cinnavalininate. 2 3-Hydroxyanthranilate + 4 Oxygen <=> Cinnavalininate + 2 Superoxide + 2 Hydrogen peroxide + 2 H+ (R02670, EC 1.11.1.6). Catalysed by catalase: CAT (123857241).
- Indole-3-acetaldehyde => Indole-3-acetate. Indole-3-acetaldehyde + NAD+ + H2O <=> Indole-3-acetate + NADH + H+ (R02678, EC 1.2.1.3). Catalysed by aldehyde dehydrogenase (NAD+): ALDH3A2 (123840586), 123847815, ALDH1B1 (123849808), ALDH2 (123853072), ALDH16A1 (123855858); aldehyde dehydrogenase family 9 member A1: ALDH9A1 (123845908); aldehyde dehydrogenase family 7 member A1: ALDH7A1 (123854077).
- L-Tryptophan => Indolepyruvate. L-Tryptophan + H2O + Oxygen <=> Indolepyruvate + Ammonia + Hydrogen peroxide (R00677, EC 1.4.3.2). Catalysed by L-amino-acid oxidase: IL4I1 (123855888), 123860395.
- L-Formylkynurenine => Formylanthranilate. L-Formylkynurenine + H2O <=> Formylanthranilate + L-Alanine (R03936, EC 3.7.1.3). Catalysed by kynureninase: KYNU.
- L-Kynurenine => Anthranilate. L-Kynurenine + H2O <=> Anthranilate + L-Alanine (R00987, EC 3.7.1.3). Catalysed by kynureninase: KYNU.
- L-Kynurenine => 4-(2-Aminophenyl)-2,4-dioxobutanoate. L-Kynurenine + 2-Oxoglutarate <=> 4-(2-Aminophenyl)-2,4-dioxobutanoate + L-Glutamate (R01956, EC 2.6.1.7). Catalysed by kynurenine---oxoglutarate transaminase / cysteine-S-conjugate beta-lyase / glutamine---phenylpyruvate transaminase: KYAT1 (123850055), KYAT3 (123859421); kynurenine/2-aminoadipate aminotransferase: AADAT (123840513).
- 3-Hydroxy-L-kynurenine => 4-(2-Amino-3-hydroxyphenyl)-2,4-dioxobutanoate. 3-Hydroxy-L-kynurenine + 2-Oxoglutarate <=> 4-(2-Amino-3-hydroxyphenyl)-2,4-dioxobutanoate + L-Glutamate (R04171, EC 2.6.1.7). Catalysed by kynurenine---oxoglutarate transaminase / cysteine-S-conjugate beta-lyase / glutamine---phenylpyruvate transaminase: KYAT1, KYAT3; kynurenine/2-aminoadipate aminotransferase: AADAT.
- 3-Hydroxykynurenamine => 4,8-Dihydroxyquinoline. 3-Hydroxykynurenamine + Oxygen <=> 4,8-Dihydroxyquinoline + Ammonia + Hydrogen peroxide (R04907, EC 1.4.3.4). Catalysed by monoamine oxidase: 123845764, MAOB (123845772).
- 2-Oxoadipate => Glutaryl-CoA. 2-Oxoadipate + CoA + NAD+ <=> Glutaryl-CoA + CO2 + NADH + H+ (R01933, EC 1.2.1.-). Catalysed by dihydrolipoyl dehydrogenase: DLD (123835706); 2-oxoglutarate dehydrogenase E2 component (dihydrolipoamide succinyltransferase): DLST (123861789); 2-oxoadipate dehydrogenase E1 component: DHTKD1 (123844231).
- Glutaryl-CoA => Crotonoyl-CoA. Glutaryl-CoA + Electron-transferring flavoprotein <=> Crotonoyl-CoA + Reduced electron-transferring flavoprotein + CO2 (R02488, EC 1.3.8.6). Catalysed by glutaryl-CoA dehydrogenase: GCDH (123834049).
- Crotonoyl-CoA => (S)-3-Hydroxybutanoyl-CoA. (S)-3-Hydroxybutanoyl-CoA <=> Crotonoyl-CoA + H2O (R03026, EC 4.2.1.17). Catalysed by enoyl-CoA hydratase: ECHS1 (123846978); enoyl-CoA hydratase / 3-hydroxyacyl-CoA dehydrogenase / 3,2-trans-enoyl-CoA isomerase: EHHADH (123863548); enoyl-CoA hydratase / long-chain 3-hydroxyacyl-CoA dehydrogenase: HADHA (123850893).
- (S)-3-Hydroxybutanoyl-CoA => Acetoacetyl-CoA. (S)-3-Hydroxybutanoyl-CoA + NAD+ <=> Acetoacetyl-CoA + NADH + H+ (R01975, EC 1.1.1.35). Catalysed by 3-hydroxyacyl-CoA dehydrogenase: HADH (123848878); enoyl-CoA hydratase / 3-hydroxyacyl-CoA dehydrogenase / 3,2-trans-enoyl-CoA isomerase: EHHADH.
- Acetoacetyl-CoA => Acetyl-CoA. 2 Acetyl-CoA <=> CoA + Acetoacetyl-CoA (R00238, EC 2.3.1.9). Catalysed by acetyl-CoA C-acetyltransferase: ACAT2 (123836794), ACAT1 (123857852).
- 5-Hydroxy-L-tryptophan => 5-Hydroxy-N-formylkynurenine. 5-Hydroxy-L-tryptophan + Oxygen <=> 5-Hydroxy-N-formylkynurenine (R02702, EC 1.13.11.52). Catalysed by indoleamine 2,3-dioxygenase: IDO1, IDO2.
- 5-Hydroxykynurenine => 5-Hydroxykynurenamine. 5-Hydroxykynurenamine + CO2 <=> 5-Hydroxykynurenine (R04909, EC 4.1.1.28). Catalysed by aromatic-L-amino-acid/L-tryptophan decarboxylase: DDC.
- 5-Hydroxykynurenamine => 4,6-Dihydroxyquinoline. 5-Hydroxykynurenamine + H2O + Oxygen <=> 4,6-Dihydroxyquinoline + Ammonia + Hydrogen peroxide + H2O (R04908, EC 1.4.3.4). Catalysed by monoamine oxidase: 123845764, MAOB.
- Serotonin => 5-Hydroxyindoleacetaldehyde. Serotonin + H2O + Oxygen <=> 5-Hydroxyindoleacetaldehyde + Ammonia + Hydrogen peroxide (R02908, EC 1.4.3.4). Catalysed by monoamine oxidase: 123845764, MAOB.
- 5-Hydroxyindoleacetaldehyde => 5-Hydroxyindoleacetate. 5-Hydroxyindoleacetaldehyde + NAD+ + H2O <=> 5-Hydroxyindoleacetate + H+ + NADH (R04903, EC 1.2.1.3). Catalysed by aldehyde dehydrogenase (NAD+): ALDH3A2, 123847815, ALDH1B1, ALDH2, ALDH16A1; aldehyde dehydrogenase family 9 member A1: ALDH9A1; aldehyde dehydrogenase family 7 member A1: ALDH7A1.
- 5-Hydroxyindoleacetate => 5-Methoxyindoleacetate. S-Adenosyl-L-methionine + 5-Hydroxyindoleacetate <=> S-Adenosyl-L-homocysteine + 5-Methoxyindoleacetate (R04905, EC 2.1.1.4). Catalysed by acetylserotonin O-methyltransferase: ASMT.
- Serotonin => Formyl-5-hydroxykynurenamine. Serotonin + Oxygen <=> Formyl-5-hydroxykynurenamine (R02909, EC 1.13.11.52). Catalysed by indoleamine 2,3-dioxygenase: IDO1, IDO2.
- Melatonin => Formyl-N-acetyl-5-methoxykynurenamine. Melatonin + Oxygen <=> Formyl-N-acetyl-5-methoxykynurenamine (R03628, EC 1.13.11.52). Catalysed by indoleamine 2,3-dioxygenase: IDO1, IDO2.
- Melatonin => 6-Hydroxymelatonin. Melatonin + [Reduced NADPH---hemoprotein reductase] + Oxygen <=> 6-Hydroxymelatonin + [Oxidized NADPH---hemoprotein reductase] + H2O (R03629, EC 1.14.14.1). Catalysed by cytochrome P450 family 1 subfamily A1: 123862056; cytochrome P450 family 1 subfamily A2: 123862300; cytochrome P450 family 1 subfamily B1: 123850994.
- Tryptamine => Indole-3-acetaldehyde. Tryptamine + H2O + Oxygen <=> Indole-3-acetaldehyde + Ammonia + Hydrogen peroxide (R02173, EC 1.4.3.4). Catalysed by monoamine oxidase: 123845764, MAOB.

The pathway described above: Tryptophan metabolism - Mirounga angustirostris (Northern elephant seal)
KEGG pathway mano00380
Class: Metabolism > Amino acid metabolism

Modules complete in this genome:
- Melatonin biosynthesis, animals, tryptophan => serotonin => melatonin (M00037)
- Tryptophan metabolism, tryptophan => kynurenine => 2-aminomuconate (M00038)
- NAD biosynthesis, tryptophan => quinolinate => NAD (M00912)
